GMP biosynthesis via salvage pathway in Candidatus Sodalis pierantonii str. SOPE

Class: Purine metabolism. Proteins placed by automatic annotation (unreviewed entries).

Sub-pathway: GMP from guanine
Step 1 of 1: hypoxanthine phosphoribosyltransferase (EC 2.4.2.8); xanthine phosphoribosyltransferase (EC 2.4.2.22). Genes: gpt (SOPEG_0809, W0HHS1)
  IMP + diphosphate = hypoxanthine + 5-phospho-alpha-D-ribose 1-diphosphate [RHEA:17973]
  GMP + diphosphate = guanine + 5-phospho-alpha-D-ribose 1-diphosphate [RHEA:25424]
  XMP + diphosphate = xanthine + 5-phospho-alpha-D-ribose 1-diphosphate [RHEA:10800]
